A KEGG organism pathway
Organism: Aeropyrum camini (Prokaryotes > Archaea > Thermoproteota > Aeropyrum)
The steps and any description are KEGG's general ones. This genome's genes are matched to them by orthology.
Only part of this genome's gene assignments is listed here.

Reactions:
* Acetoacetyl-[acp] <=> (3R)-3-Hydroxybutanoyl-[acyl-carrier protein]. (3R)-3-Hydroxybutanoyl-[acyl-carrier protein] + NADP+ <=> Acetoacetyl-[acp] + NADPH + H+ (R04533, EC 1.1.1.100). Catalysed by 3-oxoacyl-[acyl-carrier protein] reductase: fabG (ACAM_1578).
* 3-Oxohexanoyl-[acp] <=> (3R)-3-Hydroxyhexanoyl-[acyl-carrier protein]. (3R)-3-Hydroxyhexanoyl-[acyl-carrier protein] + NADP+ <=> 3-Oxohexanoyl-[acp] + NADPH + H+ (R04953, EC 1.1.1.100). Catalysed by 3-oxoacyl-[acyl-carrier protein] reductase: fabG.
* 3-Oxooctanoyl-[acp] <=> (3R)-3-Hydroxyoctanoyl-[acyl-carrier protein]. (3R)-3-Hydroxyoctanoyl-[acyl-carrier protein] + NADP+ <=> 3-Oxooctanoyl-[acp] + NADPH + H+ (R04536, EC 1.1.1.100). Catalysed by 3-oxoacyl-[acyl-carrier protein] reductase: fabG.
* 3-Oxodecanoyl-[acp] <=> (3R)-3-Hydroxydecanoyl-[acyl-carrier protein]. (3R)-3-Hydroxydecanoyl-[acyl-carrier protein] + NADP+ <=> 3-Oxodecanoyl-[acp] + NADPH (R04534, EC 1.1.1.100). Catalysed by 3-oxoacyl-[acyl-carrier protein] reductase: fabG.
* 3-Oxododecanoyl-[acp] <=> (3R)-3-Hydroxydodecanoyl-[acyl-carrier protein]. (3R)-3-Hydroxydodecanoyl-[acyl-carrier protein] + NADP+ <=> 3-Oxododecanoyl-[acp] + NADPH + H+ (R04964, EC 1.1.1.100). Catalysed by 3-oxoacyl-[acyl-carrier protein] reductase: fabG.
* 3-Oxotetradecanoyl-[acp] <=> (3R)-3-Hydroxytetradecanoyl-[acyl-carrier protein]. (3R)-3-Hydroxytetradecanoyl-[acyl-carrier protein] + NADP+ <=> 3-Oxotetradecanoyl-[acp] + NADPH + H+ (R04566, EC 1.1.1.100). Catalysed by 3-oxoacyl-[acyl-carrier protein] reductase: fabG.
* 3-Oxohexadecanoyl-[acp] <=> (3R)-3-Hydroxypalmitoyl-[acyl-carrier protein]. (3R)-3-Hydroxypalmitoyl-[acyl-carrier protein] + NADP+ <=> 3-Oxohexadecanoyl-[acp] + NADPH + H+ (R04543, EC 1.1.1.100). Catalysed by 3-oxoacyl-[acyl-carrier protein] reductase: fabG.
* 3-Oxoacyl-[acyl-carrier protein] <=> (3R)-3-Hydroxyacyl-[acyl-carrier protein]. (3R)-3-Hydroxyacyl-[acyl-carrier protein] + NADP+ <=> 3-Oxoacyl-[acyl-carrier protein] + NADPH + H+ (R02767, EC 1.1.1.100). Catalysed by 3-oxoacyl-[acyl-carrier protein] reductase: fabG.
* 3-Oxostearoyl-[acp] <=> (3R)-3-Hydroxyoctadecanoyl-[acyl-carrier protein]. 3-Oxostearoyl-[acp] + NADPH + H+ <=> (3R)-3-Hydroxyoctadecanoyl-[acyl-carrier protein] + NADP+ (R07763, EC 1.1.1.100). Catalysed by 3-oxoacyl-[acyl-carrier protein] reductase: fabG.

This pathway is Fatty acid biosynthesis - Aeropyrum camini.
KEGG pathway acj00061
Class: Metabolism > Lipid metabolism
